Target: Birc6
Organism: Mus musculus (translated from human by orthology)
Evidence: text mining, prediction, high-throughput screens or automatic expansion of pathway diagrams; not curated as such by hand
Identifier: O88738
Protein name: Dual E2 ubiquitin-conjugating enzyme/E3 ubiquitin-protein ligase BIRC6

Text-mined or predicted regulation:
1. Yy1 (Transcriptional repressor protein YY1) represses transcription of Birc6 [ORegAnno, DoRothEA confidence D; PMID 22951020]
2. Transcription factors without a cited paper, each regulates transcription of Birc6: Cebpa, Ctcf, E2f4, Egr1, Ets1, Gata3, Mitf, Sox2, Stat1, Tfap2c [PAZAR, DoRothEA confidence D]; Cebpb, Ep300, Foxa2, Hdac2, Hey1, Hnf4g, Rxra, Sp1, Tcf4 [ENCODE-distal]; Cebpg, Glyr1, Gtf2b, Hoxb13, Mafk, Nr4a1, Stat5a, Tgif2 [ReMap, DoRothEA confidence D]; Etv1 [HOCOMOCO, ReMap, DoRothEA confidence C]; Foxa1 [ENCODE-distal, PAZAR, ReMap, DoRothEA confidence B]; Foxp1 [PAZAR, ReMap, DoRothEA confidence B]; Hnf4a [ENCODE-distal, PAZAR, DoRothEA confidence D]; Kmt2a [ARACNe-GTEx, ReMap, DoRothEA confidence C]; Tp53 [RegNetwork, TRED, DoRothEA confidence D]
3. Phosphorylation at Ser483 by Birc6 [Sparser; PMID 28520795]